Sphingolipid metabolism in Brassica napus

Class: Lipid metabolism. Proteins placed by automatic annotation (unreviewed entries).

Member: serine C-palmitoyltransferase (EC 2.3.1.50). Genes: BnaA06g19060D (GSBRNA2T00064902001, A0A078HJQ4)
  L-serine + hexadecanoyl-CoA + H(+) = 3-oxosphinganine + CO2 + CoA [RHEA:14761]
Other members. Genes: BnaA09g43940D (GSBRNA2T00078344001, A0A078FLN0), BnaA07g00870D (GSBRNA2T00059448001, A0A078HBX1), BnaA09g10090D (GSBRNA2T00091627001, A0A078IH56), BnaAnng30850D (GSBRNA2T00088874001, A0A078JT17)
